Organism: Pectobacterium fontis. Proteins placed by automatic annotation (unreviewed entries).

Member: glucuronate isomerase (EC 5.3.1.12). Genes: uxaC (OI69_15065, A0A7V8IH14)
  D-glucuronate = D-fructuronate [RHEA:13049]
  aldehydo-D-galacturonate = keto-D-tagaturonate [RHEA:27702]
Member: tagaturonate reductase (EC 1.1.1.58). Genes: uxaB (OI69_15060, A0A7V8IGZ9)
  D-altronate + NAD(+) = keto-D-tagaturonate + NADH + H(+) [RHEA:17813]
Member: mannonate dehydratase (EC 4.2.1.8). Genes: uxuA (OI69_04035, A0A7V8L7D8)
  D-mannonate = 2-dehydro-3-deoxy-D-gluconate + H2O [RHEA:20097]

Pathway: pentose and glucuronate interconversion (carbohydrate metabolism) in Pectobacterium fontis.
